L-cysteine biosynthesis in Saccharopolyspora spinosa

Class: Amino-acid biosynthesis. Proteins placed by automatic annotation (unreviewed entries).

Sub-pathway: L-cysteine from L-homocysteine and L-serine
Step 1 of 2: cystathionine beta-synthase (EC 4.2.1.22). Genes: A8926_1958 (A0A2N3XUI9)
  L-homocysteine + L-serine = L,L-cystathionine + H2O [RHEA:10112]
